Hydrogen sulfide biosynthesis in Nonomuraea fuscirosea

Class: Sulfur metabolism. Proteins placed by automatic annotation (unreviewed entries).

Sub-pathway: sulfite from sulfate
Step 2 of 3: adenylyl-sulfate kinase (EC 2.7.1.25). Genes: cysC (B0I32_107135, A0A2T0N0N4)
  adenosine 5'-phosphosulfate + ATP = 3'-phosphoadenylyl sulfate + ADP + H(+) [RHEA:24152]
